Organism: Schrenkiella parvula
Source: MapMan bin assignment (PLAZA 5.0)

Genes assigned to this bin (18):
Sp1g04280 Sp1g05860 Sp3g31960 Sp4g12980 Sp4g14510 Sp4g18290 Sp4g18300 Sp5g09760 Sp5g09770 Sp5g35740 Sp6g04710 Sp6g20020 Sp6g23000 Sp6g24740 Sp6g38010 Sp6g41080 Sp7g13010 Sp7g17560

MapMan bin: RNA biosynthesis > transcriptional regulation > transcription factor (OFP)
Identifier: 15.5.35
Parent bin: RNA biosynthesis > transcriptional regulation
